Organism: Aliikangiella coralliicola. Proteins placed by automatic annotation (unreviewed entries).

Member: cytochrome-c oxidase (EC 7.1.1.9). Genes: ccoN (FLL46_11535, A0A545UDG4), ctaD (FLL46_04520, A0A545UH62)
  4 Fe(II)-[cytochrome c] + O2 + 8 H(+)(in) = 4 Fe(III)-[cytochrome c] + 2 H2O + 4 H(+)(out) [RHEA:11436]
Other members. Genes: ccoP (FLL46_11520, A0A545UDF7)

Pathway: oxidative phosphorylation (energy metabolism) in Aliikangiella coralliicola.
